MapMan bin: Cell wall organisation > pectin > modification and degradation > polygalacturonase activities > non-catalytic polygalacturonase regulator
Species: Coffea canephora
Database: MapMan bin assignment (PLAZA 5.0)
Identifier: 21.3.5.1.4
Parent bin: Cell wall organisation > pectin > modification and degradation > polygalacturonase activities

Genes assigned to this bin (3):
- Cc11_g14680
- Cc04_g13720
- Cc11_g14690
